Organism: Rhizobium mesoamericanum STM3625. Proteins placed by automatic annotation (unreviewed entries).

Sub-pathway: chorismate from D-erythrose 4-phosphate and phosphoenolpyruvate
Step 3 of 7: 3-dehydroquinate dehydratase (EC 4.2.1.10). Genes: aroQ (BN77_2440, K0PFH9), aroQ2 (BN77_3936, K0PK79), aroQ (BN77_p11133, K0Q5F1)
  3-dehydroquinate = 3-dehydroshikimate + H2O [RHEA:21096]
Step 4 of 7: shikimate dehydrogenase (NADP(+)) (EC 1.1.1.25). Genes: aroE (BN77_p11135, K0PPB6), aroE (BN77_0829, K0Q4J1)
  shikimate + NADP(+) = 3-dehydroshikimate + NADPH + H(+) [RHEA:17737]
Step 5 of 7: shikimate kinase (EC 2.7.1.71). Genes: aroK (BN77_p2100013, K0Q476), aroK (BN77_p30041, K0Q4T4)
  shikimate + ATP = 3-phosphoshikimate + ADP + H(+) [RHEA:13121]
Step 6 of 7: 3-phosphoshikimate 1-carboxyvinyltransferase (EC 2.5.1.19). Genes: aroA (BN77_1767, K0PXN5)
  3-phosphoshikimate + phosphoenolpyruvate = 5-O-(1-carboxyvinyl)-3-phosphoshikimate + phosphate [RHEA:21256]
Step 7 of 7: chorismate synthase (EC 4.2.3.5). Genes: aroC (BN77_1810, K0PDQ3)
  5-O-(1-carboxyvinyl)-3-phosphoshikimate = chorismate + phosphate [RHEA:21020]

Pathway: chorismate biosynthesis (metabolic intermediate biosynthesis) in Rhizobium mesoamericanum STM3625.
